Folate biosynthesis - Gimesia alba
KEGG pathway gaz00790
Organism: Gimesia alba (Prokaryotes > Bacteria > Planctomycetota > Gimesia)
Derived from the reference map by orthology, which does not show that the pathway is active here.
Only part of this genome's gene assignments is listed here.
Class: Metabolism > Metabolism of cofactors and vitamins

[PreQ1 biosynthesis, GTP => 7-Aminomethyl-7-deazaguanine (module M00988, complete in this genome)]
(1) GTP => Formamidopyrimidine nucleoside triphosphate. GTP + H2O <=> Formamidopyrimidine nucleoside triphosphate (R00428, EC 3.5.4.16). Catalysed by GTP cyclohydrolase IB: folE2 (Pan241w_44460).
(2) Formamidopyrimidine nucleoside triphosphate => 2,5-Diaminopyrimidine nucleoside triphosphate. Formamidopyrimidine nucleoside triphosphate + H2O <=> 2,5-Diaminopyrimidine nucleoside triphosphate + Formate (R05046, EC 3.5.4.16). Catalysed by GTP cyclohydrolase IB: folE2.
(3) 2,5-Diaminopyrimidine nucleoside triphosphate <=> 2,5-Diamino-6-(5'-triphosphoryl-3',4'-trihydroxy-2'-oxopentyl)-amino-4-oxopyrimidine (R05048, EC 3.5.4.16). Catalysed by GTP cyclohydrolase IB: folE2.
(4) 2,5-Diamino-6-(5'-triphosphoryl-3',4'-trihydroxy-2'-oxopentyl)-amino-4-oxopyrimidine => 7,8-Dihydroneopterin 3'-triphosphate. 7,8-Dihydroneopterin 3'-triphosphate + H2O <=> 2,5-Diamino-6-(5'-triphosphoryl-3',4'-trihydroxy-2'-oxopentyl)-amino-4-oxopyrimidine (R04639, EC 3.5.4.16). Catalysed by GTP cyclohydrolase IB: folE2.
(5) 7,8-Dihydroneopterin 3'-triphosphate => 6-Carboxy-5,6,7,8-tetrahydropterin. 7,8-Dihydroneopterin 3'-triphosphate + H2O <=> 6-Carboxy-5,6,7,8-tetrahydropterin + Acetaldehyde + Triphosphate (R09959, EC 4.1.2.50). Catalysed by 6-pyruvoyltetrahydropterin/6-carboxytetrahydropterin synthase: queD_1 (Pan241w_12520), queD_2 (Pan241w_60560).
(6) 6-Carboxy-5,6,7,8-tetrahydropterin => 7-Carboxy-7-carbaguanine. 6-Carboxy-5,6,7,8-tetrahydropterin <=> 7-Carboxy-7-carbaguanine + Ammonia (R10002, EC 4.3.99.3). Catalysed by 7-carboxy-7-deazaguanine synthase: queE (Pan241w_07600).
(7) 7-Carboxy-7-carbaguanine => 7-Cyano-7-carbaguanine. 2 ATP + Ammonia + 7-Carboxy-7-carbaguanine <=> 2 AMP + 2 Diphosphate + 7-Cyano-7-carbaguanine (R09978, EC 6.3.4.20). Catalysed by 7-cyano-7-deazaguanine synthase: queC (Pan241w_35390).
(8) 7-Cyano-7-carbaguanine => 7-Aminomethyl-7-carbaguanine. 7-Aminomethyl-7-carbaguanine + 2 NADP+ <=> 7-Cyano-7-carbaguanine + 2 NADPH + 2 H+ (R07605, EC 1.7.1.13). Catalysed by 7-cyano-7-deazaguanine reductase: queF (Pan241w_29220).

[Molybdenum cofactor biosynthesis, GTP => molybdenum cofactor (module M00880, complete in this genome)]
(1) GTP => (8S)-3',8-Cyclo-7,8-dihydroguanosine 5'-triphosphate. GTP + S-Adenosyl-L-methionine + Reduced acceptor <=> (8S)-3',8-Cyclo-7,8-dihydroguanosine 5'-triphosphate + 5'-Deoxyadenosine + L-Methionine + Acceptor (R09394, EC 4.1.99.22). Catalysed by GTP 3',8-cyclase: moaA_3 (Pan241w_52210).
(2) (8S)-3',8-Cyclo-7,8-dihydroguanosine 5'-triphosphate => Precursor Z. (8S)-3',8-Cyclo-7,8-dihydroguanosine 5'-triphosphate + H2O <=> Precursor Z + Diphosphate (R11372, EC 4.6.1.17). Catalysed by cyclic pyranopterin monophosphate synthase: moaC (Pan241w_08750).
(3) Precursor Z => Molybdopterin. Precursor Z + 2 Thiocarboxy-[sulfur-carrier protein] <=> Molybdopterin + 2 Sulfur-carrier protein (R09395, EC 2.8.1.12). Catalysed by molybdopterin synthase catalytic subunit: moaE (Pan241w_52200).
(4) Molybdopterin => Adenylated molybdopterin. ATP + Molybdopterin <=> Diphosphate + Adenylated molybdopterin (R09726, EC 2.7.7.75). Catalysed by molybdopterin adenylyltransferase: mog (Pan241w_38830).
(5) Adenylated molybdopterin => Molybdoenzyme molybdenum cofactor. Adenylated molybdopterin + Molybdate <=> Molybdoenzyme molybdenum cofactor + AMP + H2O (R09735, EC 2.10.1.1). Catalysed by molybdopterin molybdotransferase: moeA (Pan241w_57490).

[Further reactions]
* 7,8-Dihydroneopterin 3'-triphosphate => 7,8-Dihydroneopterin. 7,8-Dihydroneopterin 3'-triphosphate + 3 H2O <=> 7,8-Dihydroneopterin + 3 Orthophosphate (R04620, EC 3.1.3.1). Catalysed by alkaline phosphatase D: phoD (Pan241w_50830).
* 6-(Hydroxymethyl)-7,8-dihydropterin => 6-Hydroxymethyl-7,8-dihydropterin diphosphate. ATP + 6-(Hydroxymethyl)-7,8-dihydropterin <=> AMP + 6-Hydroxymethyl-7,8-dihydropterin diphosphate (R03503, EC 2.7.6.3). Catalysed by 2-amino-4-hydroxy-6-hydroxymethyldihydropteridine diphosphokinase: folK_1 (Pan241w_28860), folK_2 (Pan241w_42690).
* 6-(Hydroxymethyl)-7,8-dihydropterin => Dihydropteroate. 6-(Hydroxymethyl)-7,8-dihydropterin + 4-Aminobenzoate <=> Dihydropteroate + H2O (R03066, EC 2.5.1.15). Catalysed by dihydropteroate synthase: folP (Pan241w_49150).
* 6-Hydroxymethyl-7,8-dihydropterin diphosphate => Dihydropteroate. 6-Hydroxymethyl-7,8-dihydropterin diphosphate + 4-Aminobenzoate <=> Diphosphate + Dihydropteroate (R03067, EC 2.5.1.15). Catalysed by dihydropteroate synthase: folP.
* GTP => 2,5-Diamino-6-(5-phospho-D-ribosylamino)pyrimidin-4(3H)-one. GTP + 4 H2O <=> Formate + 2,5-Diamino-6-(5-phospho-D-ribosylamino)pyrimidin-4(3H)-one + 2 Orthophosphate (R00425, EC 3.5.4.25). Catalysed by 3,4-dihydroxy 2-butanone 4-phosphate synthase / GTP cyclohydrolase II: ribBA (Pan241w_12830).
* 7,8-Dihydroneopterin 3'-triphosphate => 6-Pyruvoyltetrahydropterin. 7,8-Dihydroneopterin 3'-triphosphate <=> 6-Pyruvoyltetrahydropterin + Triphosphate (R04286, EC 4.2.3.12). Catalysed by 6-pyruvoyltetrahydropterin/6-carboxytetrahydropterin synthase: queD_1, queD_2.
* Chorismate => 4-Amino-4-deoxychorismate. Chorismate + L-Glutamine <=> 4-Amino-4-deoxychorismate + L-Glutamate (R01716, EC 2.6.1.85). Catalysed by para-aminobenzoate synthetase component I: pabB (Pan241w_23890).

[Modules complete in this genome]
* Molybdenum cofactor biosynthesis, GTP => molybdenum cofactor (M00880)
* PreQ1 biosynthesis, GTP => 7-Aminomethyl-7-deazaguanine (M00988)
